# Starch and sucrose metabolism - Companilactobacillus crustorum
KEGG pathway lct00500
Organism: Companilactobacillus crustorum (Prokaryotes > Bacteria > Bacilli > Companilactobacillus)
Derived from the reference map by orthology, which does not show that the pathway is active here.
Class: Metabolism > Carbohydrate metabolism

## Reactions
* D-Glucose 1-phosphate => UDP-glucose. UTP + D-Glucose 1-phosphate <=> Diphosphate + UDP-glucose (R00289, EC 2.7.7.9). Catalysed by UTP--glucose-1-phosphate uridylyltransferase: BI355_1685.
* D-Glucose 1-phosphate <=> D-Glucose 6-phosphate (R08639, EC 5.4.2.2). Catalysed by phosphoglucomutase: BI355_1528.
* D-Glucose => D-Glucose 6-phosphate. ATP + D-Glucose <=> ADP + D-Glucose 6-phosphate (R00299, EC 2.7.1.2). Catalysed by glucokinase: BI355_0809.
* beta-D-Glucose 1-phosphate <=> D-Glucose 6-phosphate (R11310, EC 5.4.2.6). Catalysed by beta-phosphoglucomutase: BI355_0953, BI355_2260.
* D-Glucose 6-phosphate <=> D-Fructose 6-phosphate (R00771, EC 5.3.1.9). Catalysed by glucose-6-phosphate isomerase: BI355_0717.
* alpha,alpha'-Trehalose 6-phosphate => D-Glucose + D-Glucose 6-phosphate. H2O + alpha,alpha'-Trehalose 6-phosphate <=> D-Glucose + D-Glucose 6-phosphate (R00837, EC 3.2.1.93). Catalysed by trehalose-6-phosphate hydrolase: BI355_0293.
* alpha,alpha-Trehalose => alpha,alpha'-Trehalose 6-phosphate. alpha,alpha-Trehalose + Protein N(pi)-phospho-L-histidine <=> alpha,alpha'-Trehalose 6-phosphate + Protein histidine (R02780, EC 2.7.1.201). Catalysed by sugar PTS system EIIA component: BI355_1093, BI355_1229.
* Cellobiose => D-Glucose. Cellobiose + H2O <=> 2 D-Glucose (R00306, EC 3.2.1.21). Catalysed by beta-glucosidase: BI355_0704.
* Cellobiose => 6-Phospho-beta-D-glucosyl-(1,4)-D-glucose. Protein N(pi)-phospho-L-histidine + Cellobiose <=> Protein histidine + 6-Phospho-beta-D-glucosyl-(1,4)-D-glucose (R11172, EC 2.7.1.205). Catalysed by cellobiose PTS system EIIA component: BI355_1217, BI355_2079; cellobiose PTS system EIIB component: BI355_1218, BI355_2081; cellobiose PTS system EIIC component: BI355_0129, BI355_0974, BI355_1213, BI355_1709, BI355_2080.
* 6-Phospho-beta-D-glucosyl-(1,4)-D-glucose => D-Glucose 6-phosphate + D-Glucose. 6-Phospho-beta-D-glucosyl-(1,4)-D-glucose + H2O <=> D-Glucose + D-Glucose 6-phosphate (R00839, EC 3.2.1.86). Catalysed by 6-phospho-beta-glucosidase: BI355_0257, BI355_0707, BI355_1215, BI355_1216, BI355_2023, BI355_2078.
* Cellodextrin => Cellobiose + D-Glucose. Cellodextrin + (n-2) H2O <=> (n-2) D-Glucose + Cellobiose (R02887, EC 3.2.1.21). Catalysed by beta-glucosidase: BI355_0704.
* Maltose => D-Glucose. Maltose + H2O <=> 2 D-Glucose (R00028, EC 3.2.1.20). Catalysed by alpha-glucosidase: BI355_0945.
* Maltose => D-Glucose + beta-D-Glucose 1-phosphate. Maltose + Orthophosphate <=> D-Glucose + beta-D-Glucose 1-phosphate (R01555, EC 2.4.1.8). Catalysed by maltose phosphorylase: BI355_0952.
* Maltose => Maltose 6'-phosphate. Protein N(pi)-phospho-L-histidine + Maltose <=> Protein histidine + Maltose 6'-phosphate (R04111, EC 2.7.1.208). Catalysed by sugar PTS system EIIA component: BI355_1093, BI355_1229.
* Dextrin => D-Glucose. Dextrin + H2O <=> D-Glucose + Dextrin (R01791, EC 3.2.1.10). Catalysed by oligo-1,6-glucosidase: BI355_0098.
* Sucrose => D-Glucose + D-Fructose. Sucrose + H2O <=> D-Fructose + D-Glucose (R00801, EC 3.2.1.10, 3.2.1.20). Catalysed by oligo-1,6-glucosidase: BI355_0098; alpha-glucosidase: BI355_0945.
* D-Fructose => D-Fructose 6-phosphate. ATP + D-Fructose <=> ADP + D-Fructose 6-phosphate (R00760, EC 2.7.1.4). Catalysed by fructokinase: BI355_0073.
* Sucrose => Sucrose 6-phosphate. Sucrose + Protein N(pi)-phospho-L-histidine <=> Sucrose 6-phosphate + Protein histidine (R00811, EC 2.7.1.211). Catalysed by sucrose PTS system EIIBCA or EIIBC component: BI355_1091.
* Isomaltose => D-Glucose. Isomaltose + H2O <=> alpha-D-Glucose + D-Glucose (R01718, EC 3.2.1.10). Catalysed by oligo-1,6-glucosidase: BI355_0098.
* beta-D-Glucoside => D-Glucose. beta-D-Glucoside + H2O <=> D-Glucose + ROH (R03527, EC 3.2.1.21). Catalysed by beta-glucosidase: BI355_0704.
